Poxalicum (Penicillium-GEMs): superpathway of mycolate biosynthesis
Organism: Penicillium oxalicum
3 reactions and 1 gene.
The model file names no subsystems; reactions are grouped by the subsystem or pathway that their identifiers have in BiGG, VMH, KEGG or MetaCyc, so a group may be only a fragment of its pathway.

- malonyl-CoA + H+ (PROTON_CCO-CYTOSOL) + a lignoceroyl-[acp] -> a 3-oxo-cerotoyl-[acp] + coenzyme A + CO2. no name ENZRXN-16075, encoded by 1212.
- an arachidoyl-[acp] + malonyl-CoA + H+ (PROTON_CCO-CYTOSOL) -> coenzyme A + a 3-oxo-behenoyl-[acp] + CO2. no name ENZRXN1G-336, encoded by 1212.
- a stearoyl-[acp] + malonyl-CoA + H+ (PROTON_CCO-CYTOSOL) -> CO2 + a 3-oxo-arachidoyl-[acp] + coenzyme A. no name ENZRXN1G-332, encoded by 1212.